Nitrogen metabolism in Cyanidioschyzon merolae strain 10D

Class: Energy metabolism. Proteins placed by automatic annotation (unreviewed entries).

Other members. Genes: gltB (Q85G46)
